Csa04g049100 targets
Camelina sativa, PlantRegMap

Method: promoter motif matches that lie in conserved elements or pass the FunTFBS conservation filter

Targets with a functional binding site (FunTFBS) (502):
Csa07g057070 Csa05g038150 Csa05g002950 Csa10g027170 Csa11g074710 Csa10g018140 Csa15g050300 Csa14g044250 Csa10g008150 Csa10g013610 Csa03g052950 Csa10g017370 Csa11g092670 Csa13g019120 Csa04g065600 Csa14g005340 Csa10g030040 Csa15g006050 Csa20g026870 Csa15g014170 Csa09g057970 Csa13g002720 Csa07g013610 Csa09g087670 Csa02g005770
Csa20g019250 Csa02g071830 Csa19g043280 CSI1 Csa10g044680 Csa09g071420 Csa19g016640 Csa11g008780 Csa16g006750 Csa19g036400 Csa13g054660 Csa04g054480 Csa11g031130 Csa07g040530 Csa14g038390 Csa19g009980 Csa01g016690 Csa00609s010 Csa08g007730 Csa05g085820 Csa15g016350 Csa03g028370 Csa17g008180 Csa18g025630 Csa08g023390
Csa01g017980 Csa11g089450 Csa13g006420 Csa00641s030 Csa03g032390 Csa10g006730 Csa02g064090 Csa10g016400 Csa20g082180 Csa20g024010 Csa17g024780 Csa08g057780 Csa07g010060 Csa13g008410 Csa19g014380 Csa19g052370 Csa04g018600 Csa17g099130 Csa04g036720 Csa15g015490 Csa19g014320 Csa08g051940 Csa00519s080 Csa03g052960 Csa06g052670
Csa15g019930 Csa12g002980 Csa07g053370 Csa15g007720 Csa05g016530 Csa12g053650 Csa13g002710 Csa07g052150 Csa06g033210 Csa13g055900 Csa00669s050 Csa06g029700 Csa04g062430 Csa04g042920 Csa14g007940 Csa07g035800 Csa06g027870 Csa11g103410 Csa19g004830 Csa19g004820 Csa18g025100 Csa09g070710 Csa06g019610 Csa04g039660 Csa07g052540
Csa12g008130 Csa11g090100 Csa16g057180 Csa09g093250 Csa19g007290 Csa03g059490 Csa13g001860 Csa20g082050 Csa14g007250 Csa12g011460 Csa17g001970 Csa03g017220 Csa14g002810 Csa05g095140 Csa06g043590 Csa15g021690 Csa17g042630 Csa17g045880 Csa04g050240 Csa14g043190 Csa14g026170 Csa15g077880 Csa17g041980 Csa00753s030 Csa16g043780
Csa05g018750 Csa05g005570 Csa08g061790 Csa19g024500 Csa10g048940 Csa03g029230 Csa05g012130 Csa02g004520 Csa03g017790 Csa02g065690 Csa09g062560 Csa17g042230 Csa11g009770 Csa03g015380 Csa17g009260 Csa11g085750 Csa04g054490 Csa06g040010 Csa09g014450 Csa11g012340 Csa04g040130 Csa09g039250 Csa17g034610 Csa08g028120 Csa03g011670
Csa11g085740 Csa03g032580 Csa05g009280 Csa04g038780 Csa19g033470 Csa17g064780 Csa20g009010 Csa13g022000 Csa01g019800 Csa13g030410 Csa05g094920 Csa09g014420 Csa14g011460 Csa10g015410 Csa02g058190 Csa04g063380 Csa05g013550 Csa06g036540 Csa07g001800 Csa19g029140 Csa08g008460 Csa04g050880 Csa19g016720 Csa16g016040 Csa02g024880
Csa13g021420 Csa06g028350 Csa08g010990 Csa13g053580 Csa12g016090 Csa06g033590 Csa05g018760 Csa19g048630 Csa09g061770 Csa16g002110 Csa09g062040 Csa07g015350 Csa11g087300 Csa19g024060 Csa10g042720 Csa04g035970 Csa16g028980 Csa04g011510 Csa05g044650 Csa11g085260 Csa04g013660 Csa20g006920 Csa06g006800 Csa13g025790 Csa13g056460
Csa18g005510 Csa20g005620 Csa05g053560 Csa00441s180 Csa20g018830 Csa01g024210 Csa09g086560 Csa11g091160 Csa17g015250 Csa17g027310 Csa06g031100 Csa19g057930 Csa05g020380 Csa12g026610 Csa06g026500 Csa05g011700 Csa09g075730 Csa14g007230 Csa15g006040 Csa14g037080 Csa13g047850 Csa11g009780 Csa14g014000 Csa20g002880 Csa06g038010
Csa14g057250 Csa07g035760 Csa07g002090 Csa07g003420 Csa10g015900 Csa09g062320 Csa12g001790 Csa15g050290 Csa19g050750 Csa08g015590 Csa11g023940 Csa11g015950 Csa17g009270 Csa16g044200 Csa03g007300 Csa08g058600 Csa12g011360 Csa11g018810 Csa08g008470 Csa10g033020 Csa16g050790 Csa09g013090 Csa02g070150 Csa03g001760 Csa11g010870
Csa04g038080 Csa11g058830 Csa04g049320 Csa09g071980 Csa06g002230 Csa10g002930 Csa16g003410 Csa07g001810 Csa06g031230 Csa08g061780 Csa08g011010 Csa16g032280 Csa02g051280 Csa01g007160 Csa01g030490 Csa10g040750 Csa18g034310 Csa06g052120 Csa15g063190 Csa09g068780 Csa03g005420 Csa10g007240 Csa10g020950 Csa17g087980 Csa05g002650
Csa16g040280 Csa13g018550 Csa06g040000 Csa03g017590 Csa14g001780 Csa11g006940 Csa04g044290 Csa19g009850 Csa18g010300 Csa06g030730 Csa16g036050 Csa11g025950 Csa11g090090 Csa16g045810 Csa05g016540 Csa16g047690 Csa03g005430 Csa06g054360 Csa06g038550 Csa11g009660 Csa20g035770 Csa12g061700 Csa12g060000 Csa03g038800 Csa14g018910
Csa01g024640 Csa07g061510 Csa18g002120 Csa04g046310 Csa16g008100 Csa18g002130 Csa18g030650 Csa10g039900 Csa18g025090 Csa07g052250 Csa09g086770 Csa13g009240 Csa15g072550 Csa00566s200 Csa13g021540 Csa20g082170 Csa12g023430 Csa06g051850 Csa02g062100 Csa10g015360 Csa12g003760 Csa15g055470 Csa10g017360 Csa06g019600 Csa01g013990
Csa08g060060 Csa06g052680 Csa04g047830 Csa09g078520 Csa19g049240 Csa20g019000 Csa18g026850 Csa05g003050 Csa17g053090 Csa13g021400 Csa02g070000 Csa20g024020 Csa14g042540 Csa09g079540 Csa15g058600 Csa08g053100 Csa13g025800 Csa04g028540 Csa11g008930 Csa15g009530 Csa05g024290 Csa20g017480 Csa08g060360 Csa20g015640 Csa09g061640
Csa16g006300 Csa15g006220 Csa01g001470 Csa03g032570 Csa14g001670 Csa12g008610 Csa14g005680 Csa14g027440 Csa13g002730 Csa17g092660 Csa06g041150 Csa07g052140 Csa13g019130 Csa04g062890 Csa14g005330 Csa01g013980 Csa19g036530 Csa20g002070 Csa16g043870 Csa04g050870 Csa12g026470 Csa03g005480 Csa15g023160 Csa01g030480 Csa20g070150
Csa19g050450 Csa13g007660 Csa18g031630 Csa19g011330 Csa06g028080 Csa06g040320 Csa10g027850 Csa05g007250 Csa04g061880 Csa12g022640 Csa11g017880 Csa12g060130 Csa12g006190 Csa18g034090 Csa11g091170 Csa16g037820 Csa12g011470 Csa06g028590 Csa14g061890 Csa14g014530 Csa07g061180 Csa17g016240 Csa08g010740 Csa14g002820 Csa12g029400
Csa17g034850 Csa20g020980 Csa13g002690 Csa16g015220 Csa16g008830 Csa05g003820 Csa12g025490 Csa09g061620 Csa13g056550 Csa17g045960 Csa06g008880 Csa06g002850 Csa07g037580 Csa04g055590 Csa13g013970 Csa10g008880 Csa15g019080 Csa06g048350 Csa11g100270 Csa17g013580 Csa12g026620 Csa12g069750 Csa16g005600 Csa09g097080 Csa04g047840
Csa03g019920 Csa04g044660 Csa20g031750 Csa03g059600 Csa04g067920 Csa11g065640 Csa13g036320 Csa10g008790 Csa13g002700 Csa20g042720 Csa01g008850 Csa17g095380 Csa12g059990 Csa12g017120 Csa11g097190 Csa11g064010 Csa09g061630 Csa08g037360 Csa02g029580 Csa01g001410 Csa04g057800 Csa09g088980 Csa09g059320 Csa01g030660 Csa12g008690
Csa10g011480 Csa08g035170 Csa14g037070 Csa11g006850 Csa11g017430 Csa17g021430 Csa04g007780 Csa03g025180 Csa01g038210 Csa09g011660 Csa02g057910 Csa11g006360 Csa04g028550 Csa01g030650 Csa14g032470 Csa15g031480 Csa10g049700 Csa09g061760 Csa12g047080 Csa08g011040 Csa09g020030 Csa14g061760 Csa04g011520 Csa09g077900 Csa06g038000
Csa08g053680 Csa05g006250 Csa05g015130 Csa16g045070 Csa14g032720 Csa03g017380 Csa17g001940 Csa16g030440 Csa07g063750 Csa18g034490 Csa02g019940 Csa17g024310 Csa16g046910 Csa20g056090 Csa06g025820 Csa13g008720 Csa11g016720 Csa15g023110 Csa05g016240 Csa05g089930 Csa09g073960 Csa14g007240 Csa04g062420 Csa05g072300 Csa12g006200
Csa20g077540 Csa19g009990
